Nucleotide excision repair - Rhinolophus ferrumequinum (greater horseshoe bat)
KEGG pathway rfq03420
Organism: Rhinolophus ferrumequinum (greater horseshoe bat) (Eukaryotes > Animals > Mammals > Chiroptera)
Projected from a reference pathway through KEGG orthologs, so not all of it need apply to this organism.
Class: Genetic Information Processing > Replication and repair

[Genes]
- CDK7 (117024686): cyclin-dependent kinase 7 isoform X1 [K02202; EC 2.7.11.22, 2.7.11.23]
- POLE (117017859): DNA polymerase epsilon catalytic subunit A [K02324; EC 2.7.7.7]
- POLE2 (117022764): DNA polymerase epsilon subunit 2 isoform X1 [K02325; EC 2.7.7.7]
- POLE3 (117032494): DNA polymerase epsilon subunit 3 [K02326; EC 2.7.7.7]
- POLD1 (117035602): DNA polymerase delta catalytic subunit [K02327; EC 2.7.7.7]
- POLD2 (117012404): DNA polymerase delta subunit 2 [K02328]
- POLR2A (117013079): DNA-directed RNA polymerase II subunit RPB1 [K03006; EC 2.7.7.6]
- POLR2L (117030299): DNA-directed RNA polymerases I, II, and III subunit RPABC5 [K03007]
- POLR2J (117024727): DNA-directed RNA polymerase II subunit RPB11-a [K03008]
- 117012530: DNA-directed RNA polymerases I, II, and III subunit RPABC4-like [K03009]
- 117014068: DNA-directed RNA polymerases I, II, and III subunit RPABC4 [K03009]
- 117019227: DNA-directed RNA polymerases I, II, and III subunit RPABC4-like [K03009]
- 117020786: DNA-directed RNA polymerases I, II, and III subunit RPABC4-like [K03009]
- 117029900: DNA-directed RNA polymerases I, II, and III subunit RPABC4-like [K03009]
- POLR2K (117033566): DNA-directed RNA polymerases I, II, and III subunit RPABC4 [K03009]
- POLR2B (117022006): DNA-directed RNA polymerase II subunit RPB2 [K03010; EC 2.7.7.6]
- POLR2C (117034812): DNA-directed RNA polymerase II subunit RPB3 [K03011]
- POLR2D (117020090): DNA-directed RNA polymerase II subunit RPB4 [K03012]
- POLR2E (117037756): DNA-directed RNA polymerases I, II, and III subunit RPABC1 isoform X1 [K03013]
- POLR2F (117028486): DNA-directed RNA polymerases I, II, and III subunit RPABC2 isoform X1 [K03014]
- POLR2G (117030009): DNA-directed RNA polymerase II subunit RPB7 [K03015]
- POLR2H (117013542): DNA-directed RNA polymerases I, II, and III subunit RPABC3 isoform X1 [K03016]
- POLR2I (117034986): DNA-directed RNA polymerase II subunit RPB9 [K03017]
- GTF2H1 (117030305): general transcription factor IIH subunit 1 [K03141]
- GTF2H2 (117025290): general transcription factor IIH subunit 2 [K03142]
- GTF2H3 (117017853): general transcription factor IIH subunit 3 isoform X1 [K03143]
- GTF2H4 (117020235): general transcription factor IIH subunit 4 [K03144]
- POLD3 (117031238): DNA polymerase delta subunit 3 [K03504]
- POLD4 (117029943): DNA polymerase delta subunit 4 [K03505]
- POLE4 (117032687): DNA polymerase epsilon subunit 4 isoform X1 [K03506; EC 2.7.7.7]
- RBX1 (117029081): E3 ubiquitin-protein ligase RBX1 [K03868; EC 2.3.2.32]
- 117011942: LOW QUALITY PROTEIN: proliferating cell nuclear antigen-like [K04802]
- PCNA (117016313): proliferating cell nuclear antigen [K04802]
- CCNH (117024550): cyclin-H isoform X1 [K06634]
- RPA1 (117013963): replication protein A 70 kDa DNA-binding subunit [K07466]
- DDB2 (117029994): DNA damage-binding protein 2 [K10140]
- ERCC8 (117025232): LOW QUALITY PROTEIN: DNA excision repair protein ERCC-8 [K10570]
- CUL4B (117020580): cullin-4B isoform X1 [K10609]
- CUL4A (117021316): cullin-4A isoform X1 [K10609]
- DDB1 (117029867): DNA damage-binding protein 1 [K10610]
- RPA2 (117027699): replication protein A 32 kDa subunit isoform X1 [K10739]
- RPA3 (117012125): replication protein A 14 kDa subunit [K10740]
- RPA4 (117023340): replication protein A 30 kDa subunit [K10741]
- LIG1 (117035168): LOW QUALITY PROTEIN: DNA ligase 1 [K10747; EC 6.5.1.1, 6.5.1.6, 6.5.1.7]
- RFC1 (117022057): replication factor C subunit 1 isoform X1 [K10754]
- 117013075: LOW QUALITY PROTEIN: replication factor C subunit 2-like [K10755]
- RFC2 (117025271): replication factor C subunit 2 isoform X1 [K10755]
- RFC4 (117034657): replication factor C subunit 4 isoform X1 [K10755]
- RFC5 (117017712): replication factor C subunit 5 isoform X1 [K10756]
- RFC3 (117021064): replication factor C subunit 3 [K10756]
- XPC (117037005): DNA repair protein complementing XP-C cells isoform X1 [K10838]
- RAD23B (117032450): UV excision repair protein RAD23 homolog B isoform X1 [K10839]
- RAD23A (117038079): UV excision repair protein RAD23 homolog A [K10839]
- CETN2 (117022562): centrin-2 isoform X1 [K10840]
- ERCC6 (117036004): DNA excision repair protein ERCC-6 [K10841]
- MNAT1 (117023825): CDK-activating kinase assembly factor MAT1 [K10842]
- ERCC3 (117020084): general transcription and DNA repair factor IIH helicase subunit XPB isoform X1 [K10843; EC 5.6.2.4]
- ERCC2 (117035177): general transcription and DNA repair factor IIH helicase subunit XPD isoform X1 [K10844; EC 5.6.2.3]
- GTF2H5 (117017569): general transcription factor IIH subunit 5 [K10845]
- 117021754: DNA repair protein complementing XP-G cells isoform X1 [K10846]
- XPA (117031798): DNA repair protein complementing XP-A cells [K10847]
- ERCC4 (117019746): DNA repair endonuclease XPF isoform X1 [K10848; EC 3.1.-.-]
- ERCC1 (117034475): DNA excision repair protein ERCC-1 [K10849]
- POLR2M (117023299): DNA-directed RNA polymerase II subunit GRINL1A [K21987]
- UVSSA (117022215): UV-stimulated scaffold protein A isoform X1 [K23720]
